Hexose metabolism in Soboliphyme baturini

Class: Carbohydrate metabolism. Proteins placed by automatic annotation (unreviewed entries).

Member: hexokinase (EC 2.7.1.1); glucokinase (EC 2.7.1.2). Genes: SBAD_LOCUS3870 (A0A183IJS4), SBAD_LOCUS9014 (A0A183IZG6)
  D-glucose + ATP = D-glucose 6-phosphate + ADP + H(+) [RHEA:17825]
  a D-hexose + ATP = a D-hexose 6-phosphate + ADP + H(+) [RHEA:22740]
Member: hexokinase (EC 2.7.1.1); glucokinase (EC 2.7.1.2). Genes: SBAD_LOCUS7493 (A0A183IV45)
  D-glucose + ATP = D-glucose 6-phosphate + ADP + H(+) [RHEA:17825]
  a D-hexose + ATP = a D-hexose 6-phosphate + ADP + H(+) [RHEA:22740]
  D-fructose + ATP = D-fructose 6-phosphate + ADP + H(+) [RHEA:16125]
